AGORA2 Lachnospiraceae nov ERR1022433, a genome-scale metabolic model of Lachnospiraceae nov ERR1022433: subsystems with one or two reactions
Reactions are grouped by the subsystem they have in other AGORA2 strains.

- 3-hydroxypropanoyl-CoA(4-) ⇌ H2O + acryloyl-CoA(4-) in the cytoplasm. 3-Hydroxypropionyl-CoA hydro-lyase, encoded by ERR1022433.contigs.RAST.CDS.5361.
Subsystem: Carbon fixation pathways in prokaryotes

- 4-nitrophenyl phosphate(2-) + H2O → H+ + phosphate + 4-Hydroxynitrobenzene, p-Nitrophenol in the cytoplasm. 4-Nitrophenyl phosphate phosphohydrolase (EC 3.1.3.1, 3.1.3.2, 3.1.3.41), encoded by ERR1022433.contigs.RAST.CDS.4085.
Subsystem: Aminobenzoate degradation

- D-arabino-6-Phospho-hex-3-ulose ⇌ D-Fructose 6-phosphate in the cytoplasm. 6-phospho-3-hexuloisomerase (EC 5.3.1.27), encoded by ERR1022433.contigs.RAST.CDS.5232 or ERR1022433.contigs.RAST.CDS.2565 or ERR1022433.contigs.RAST.CDS.1462.
Subsystem: Methane metabolism

- acyl carrier protein + Acetyl-CoA ⇌ Acetyl-ACP + CoA in the cytoplasm. Acetyl Coenzyme A Acp Transacylase (EC 2.3.1.38), encoded by ERR1022433.contigs.RAST.CDS.1816 and ERR1022433.contigs.RAST.CDS.1936.
- acyl carrier protein + Malonyl-CoA ⇌ CoA + Malonyl-[acyl-carrier protein] in the cytoplasm. Malonyl Coenzyme A-Acp Transacylase (EC 2.3.1.85), encoded by ERR1022433.contigs.RAST.CDS.1934.
Subsystem: Fatty acid oxidation

- L-cysteinylglycine + H2O → L-cysteine + Glycine in the cytoplasm. Alanyl Aminopeptidase (Cys-Gly) (EC 3.4.11.1, 3.4.11.2, 3.4.11.23, 3.4.13.-, 3.4.13.18), encoded by ERR1022433.contigs.RAST.CDS.3921 or ERR1022433.contigs.RAST.CDS.4559 or ERR1022433.contigs.RAST.CDS.1944.
- L-cysteinylglycine + L-glutamate → Reduced glutathione + H2O in the cytoplasm. Gamma-glutamyltransferase (EC 2.3.2.2), no gene assigned.
Subsystem: Glutathione metabolism

- L-ascorbate-6-phosphate + H2O → 3-keto-L-gulonate-6-phosphate + H+ in the cytoplasm. L-ascorbate 6-phosphate lactonase (EC 3.1.1.-), encoded by ERR1022433.contigs.RAST.CDS.1138.
Subsystem: Ascorbate and aldarate metabolism

- Holocarboxylase (biotin covalent bound to Lys residue of apoC) + ATP + Bicarbonate → ADP + Carboxybiotin-carboxyl-carrier protein + H+ + phosphate in the cytoplasm. biotin-carboxyl-carrier-protein:carbon-dioxide ligase (ADP-forming), encoded by ERR1022433.contigs.RAST.CDS.1940 and unknown gene and ERR1022433.contigs.RAST.CDS.4347 and ERR1022433.contigs.RAST.CDS.1937.
Subsystem: Biotin metabolism

- 2-Carboxy-2,5-dihydro-5-oxofuran-2-acetate + H+ → 5-Oxo-4,5-dihydrofuran-2-acetate + CO2 in the cytoplasm. 4-carboxymuconolactone decarboxylase (EC 4.1.1.44), encoded by ERR1022433.contigs.RAST.CDS.582 or ERR1022433.contigs.RAST.CDS.1634.
Subsystem: Benzoate degradation

- dTTP + D-Glucose 1-phosphate + H+ → dTDP-glucose(2-) + Diphosphate in the cytoplasm. Glucose-1-Phosphate Thymidylyltransferase (EC 2.7.7.24), encoded by ERR1022433.contigs.RAST.CDS.4226.
- dTDP-glucose(2-) → dTDP-4-dehydro-6-deoxy-alpha-D-glucose(2-) + H2O in the cytoplasm. DTDPglucose 4, 6-Dehydratase (EC 4.2.1.46), encoded by ERR1022433.contigs.RAST.CDS.4227.
Subsystem: Nucleotide sugar metabolism

- L-Glutamyl-tRNA(Glu) + H+ + NADPH → L-Glutamate 1-semialdehyde + NADP+ + tRNA (Glu) in the cytoplasm. glutamyl-tRNA reductase (EC 1.2.1.70), encoded by ERR1022433.contigs.RAST.CDS.4690.
- ATP + L-glutamate + tRNA (Glu) → AMP + L-Glutamyl-tRNA(Glu) + Diphosphate in the cytoplasm. Glutamyl-tRNA synthetase (EC 6.1.1.17), encoded by ERR1022433.contigs.RAST.CDS.834.
Subsystem: tRNA Charging

- GTP + H2O → 7,8-dihydroneopterin 3-triphosphate(4-) + Formate + H+ in the cytoplasm. GTP Cyclohydrolase I (EC 3.5.4.16), encoded by ERR1022433.contigs.RAST.CDS.4028.
Subsystem: Tetrahydrobiopterin metabolism

- H2O + Isochorismate → 2,3-Dihydro-2,3-dihydroxybenzoate + Pyruvate in the cytoplasm. isochorismatase (EC 3.3.2.1), encoded by ERR1022433.contigs.RAST.CDS.2064.
- Isochorismate → Pyruvate + Salicylic acid, o-Hydroxybenzoic acid in the cytoplasm. Isochorismate pyruvate-lyase (salicylate-forming) (EC 4.1.99.-), encoded by ERR1022433.contigs.RAST.CDS.2924.
Subsystem: Biosynthesis of siderophore group nonribosomal peptides

- Isopentenyl diphosphate ⇌ Dimethylallyl diphosphate in the cytoplasm. Isopentenyl-Diphosphate D-Isomerase (EC 5.3.3.2), encoded by ERR1022433.contigs.RAST.CDS.3242.
Subsystem: Squalene and cholesterol synthesis

- 2-Methylnaphthalene + Fumarate → Naphthyl-2-methyl-succinic acid in the cytoplasm. Spore photoproduct lyase (EC 4.1.99.-), encoded by ERR1022433.contigs.RAST.CDS.2924.
Subsystem: Naphthalene degradation

- H2O + Diphosphate → H+ + 2 phosphate in the cytoplasm. Inorganic Diphosphatase (EC 3.6.1.1), encoded by ERR1022433.contigs.RAST.CDS.3768.
Subsystem: Oxidative phosphorylation

- ATP + Lipoate ⇌ lipoyl-AMP(1-) + Diphosphate in the cytoplasm. RE1944 (EC 2.3.1.65), encoded by ERR1022433.contigs.RAST.CDS.1072.
Subsystem: Lipoate metabolism

- ATP + H2O + Selenide → AMP + phosphate + Selenophosphate in the cytoplasm. Selenophosphate Synthase (EC 2.7.9.3), encoded by ERR1022433.contigs.RAST.CDS.3102.
Subsystem: Selenoamino acid metabolism

- 2 H+ + 2 superoxide → Hydrogen peroxide + O2 in the cytoplasm. Superoxide Dismutase (EC 1.15.1.1), encoded by ERR1022433.contigs.RAST.CDS.1078.
- Hydrogen peroxide + Reduced thioredoxin → 2 H2O + Oxidized thioredoxin in the cytoplasm. hydrogen peroxide reductase (thioredoxin) (EC 1.11.1.7), encoded by ERR1022433.contigs.RAST.CDS.756 or ERR1022433.contigs.RAST.CDS.1955 or ERR1022433.contigs.RAST.CDS.4792.
Subsystem: ROS detoxification

- H+ + NADPH + Oxidized thioredoxin ⇌ NADP+ + Reduced thioredoxin in the cytoplasm. Thioredoxin reductase (EC 1.8.1.9), encoded by ERR1022433.contigs.RAST.CDS.4812 or ERR1022433.contigs.RAST.CDS.4672.
Subsystem: Sulfur metabolism